Pathway: Lysine biosynthesis - Planktomarina temperata
KEGG pathway ptp00300
Organism: Planktomarina temperata (Prokaryotes > Bacteria > Alphaproteobacteria > Planktomarina)
Derived from the reference map by orthology, which does not show that the pathway is active here.
Class: Metabolism > Amino acid metabolism

[Lysine biosynthesis, succinyl-DAP pathway, aspartate => lysine (module M00016, complete in this genome)]
1) L-Aspartate => 4-Phospho-L-aspartate. ATP + L-Aspartate <=> ADP + 4-Phospho-L-aspartate (R00480, EC 2.7.2.4). Catalysed by aspartate kinase: lysC (RCA23_c19320).
2) 4-Phospho-L-aspartate => L-Aspartate 4-semialdehyde. L-Aspartate 4-semialdehyde + Orthophosphate + NADP+ <=> 4-Phospho-L-aspartate + NADPH + H+ (R02291, EC 1.2.1.11). Catalysed by aspartate-semialdehyde dehydrogenase: asd (RCA23_c04810).
3) L-Aspartate 4-semialdehyde => (2S,4S)-4-Hydroxy-2,3,4,5-tetrahydrodipicolinate. L-Aspartate 4-semialdehyde + Pyruvate <=> (2S,4S)-4-Hydroxy-2,3,4,5-tetrahydrodipicolinate + H2O (R10147, EC 4.3.3.7). Catalysed by 4-hydroxy-tetrahydrodipicolinate synthase: dapA1 (RCA23_c03580), dapA2 (RCA23_c04870).
4) (2S,4S)-4-Hydroxy-2,3,4,5-tetrahydrodipicolinate => 2,3,4,5-Tetrahydrodipicolinate. 2,3,4,5-Tetrahydrodipicolinate + NAD+ + H2O <=> (2S,4S)-4-Hydroxy-2,3,4,5-tetrahydrodipicolinate + NADH + H+ (R04198, EC 1.17.1.8). Catalysed by 4-hydroxy-tetrahydrodipicolinate reductase: dapA4 (RCA23_c28640). Alternatively: 2,3,4,5-Tetrahydrodipicolinate + NADP+ + H2O <=> (2S,4S)-4-Hydroxy-2,3,4,5-tetrahydrodipicolinate + NADPH + H+ (R04199, EC 1.17.1.8). Catalysed by 4-hydroxy-tetrahydrodipicolinate reductase: dapA4.
5) 2,3,4,5-Tetrahydrodipicolinate => N-Succinyl-2-L-amino-6-oxoheptanedioate. Succinyl-CoA + 2,3,4,5-Tetrahydrodipicolinate + H2O <=> CoA + N-Succinyl-2-L-amino-6-oxoheptanedioate (R04365, EC 2.3.1.117). Catalysed by 2,3,4,5-tetrahydropyridine-2,6-dicarboxylate N-succinyltransferase: dapD (RCA23_c04620).
6) N-Succinyl-2-L-amino-6-oxoheptanedioate <=> N-Succinyl-LL-2,6-diaminoheptanedioate. N-Succinyl-LL-2,6-diaminoheptanedioate + 2-Oxoglutarate <=> N-Succinyl-2-L-amino-6-oxoheptanedioate + L-Glutamate (R04475, EC 2.6.1.17). Catalysed by acetylornithine/N-succinyldiaminopimelate aminotransferase: argD (RCA23_c01890).
7) N-Succinyl-LL-2,6-diaminoheptanedioate => LL-2,6-Diaminoheptanedioate. N-Succinyl-LL-2,6-diaminoheptanedioate + H2O <=> Succinate + LL-2,6-Diaminoheptanedioate (R02734, EC 3.5.1.18). Catalysed by succinyl-diaminopimelate desuccinylase: dapE (RCA23_c04600).
8) LL-2,6-Diaminoheptanedioate <=> meso-2,6-Diaminoheptanedioate (R02735, EC 5.1.1.7). Catalysed by diaminopimelate epimerase: dapF (RCA23_c00750).
9) meso-2,6-Diaminoheptanedioate => L-Lysine. meso-2,6-Diaminoheptanedioate <=> L-Lysine + CO2 (R00451, EC 4.1.1.20). Catalysed by diaminopimelate decarboxylase: lysA (RCA23_c05920).

[Further reactions]
- N6-(L-1,3-Dicarboxypropyl)-L-lysine <=> L-Lysine. N6-(L-1,3-Dicarboxypropyl)-L-lysine + NAD+ + H2O <=> L-Lysine + 2-Oxoglutarate + NADH + H+ (R00715, EC 1.5.1.7). Catalysed by saccharopine dehydrogenase (NAD+, L-lysine forming): RCA23_c28820.
- meso-2,6-Diaminoheptanedioate => UDP-N-acetylmuramoyl-L-alanyl-gamma-D-glutamyl-meso-2,6-diaminopimelate. ATP + UDP-N-acetylmuramoyl-L-alanyl-D-glutamate + meso-2,6-Diaminoheptanedioate <=> ADP + Orthophosphate + UDP-N-acetylmuramoyl-L-alanyl-gamma-D-glutamyl-meso-2,6-diaminopimelate (R02788, EC 6.3.2.13). Catalysed by UDP-N-acetylmuramoyl-L-alanyl-D-glutamate--2,6-diaminopimelate ligase: murE (RCA23_c10340).
- UDP-N-acetylmuramoyl-L-alanyl-gamma-D-glutamyl-meso-2,6-diaminopimelate => UDP-N-acetylmuramoyl-L-alanyl-D-glutamyl-6-carboxy-L-lysyl-D-alanyl-D-alanine. ATP + UDP-N-acetylmuramoyl-L-alanyl-gamma-D-glutamyl-meso-2,6-diaminopimelate + D-Alanyl-D-alanine <=> ADP + Orthophosphate + UDP-N-acetylmuramoyl-L-alanyl-D-glutamyl-6-carboxy-L-lysyl-D-alanyl-D-alanine (R04617, EC 6.3.2.10). Catalysed by UDP-N-acetylmuramoyl-tripeptide--D-alanyl-D-alanine ligase: RCA23_c10350.
- L-Homoserine <=> L-Aspartate 4-semialdehyde. L-Homoserine + NAD+ <=> L-Aspartate 4-semialdehyde + NADH + H+ (R01773, EC 1.1.1.3). Catalysed by homoserine dehydrogenase: hom (RCA23_c21850).
- L-Homoserine <=> L-Aspartate 4-semialdehyde. L-Homoserine + NADP+ <=> L-Aspartate 4-semialdehyde + NADPH + H+ (R01775, EC 1.1.1.3). Catalysed by homoserine dehydrogenase: hom.

[Modules complete in this genome]
- Lysine biosynthesis, succinyl-DAP pathway, aspartate => lysine (M00016)
